A KEGG organism pathway
Organism: Clarias gariepinus (North African catfish) (Eukaryotes > Animals > Fishes > Siluriformes)
Projected from a reference pathway through KEGG orthologs, so not all of it need apply to this organism.

Reaction sequence 1
1. L-Leucine <=> 4-Methyl-2-oxopentanoate. L-Leucine + 2-Oxoglutarate <=> 4-Methyl-2-oxopentanoate + L-Glutamate (R01090, EC 2.6.1.42). Catalysed by branched-chain amino acid aminotransferase: bcat1 (128534635), bcat2 (128544093).
2. 4-Methyl-2-oxopentanoate + Enzyme N6-(lipoyl)lysine => [Dihydrolipoyllysine-residue (2-methylpropanoyl)transferase] S-(3-methylbutanoyl)dihydrolipoyllysine. 4-Methyl-2-oxopentanoate + Thiamin diphosphate <=> 3-Methyl-1-hydroxybutyl-ThPP + CO2 (R07601, EC 1.2.4.4). Catalysed by 2-oxoisovalerate dehydrogenase E1 component subunit alpha: bckdha (128527427); 2-oxoisovalerate dehydrogenase E1 component subunit beta: bckdhb (128520969). Then: 3-Methyl-1-hydroxybutyl-ThPP + Enzyme N6-(lipoyl)lysine <=> [Dihydrolipoyllysine-residue (2-methylpropanoyl)transferase] S-(3-methylbutanoyl)dihydrolipoyllysine + Thiamin diphosphate (R07602, EC 1.2.4.4). Catalysed by 2-oxoisovalerate dehydrogenase E1 component subunit alpha: bckdha; 2-oxoisovalerate dehydrogenase E1 component subunit beta: bckdhb.
3. [Dihydrolipoyllysine-residue (2-methylpropanoyl)transferase] S-(3-methylbutanoyl)dihydrolipoyllysine => 3-Methylbutanoyl-CoA + Enzyme N6-(dihydrolipoyl)lysine. 3-Methylbutanoyl-CoA + Enzyme N6-(dihydrolipoyl)lysine <=> CoA + [Dihydrolipoyllysine-residue (2-methylpropanoyl)transferase] S-(3-methylbutanoyl)dihydrolipoyllysine (R04097, EC 2.3.1.168). Catalysed by 2-oxoisovalerate dehydrogenase E2 component (dihydrolipoyl transacylase): 128527809, dbt (128543234).
4. Enzyme N6-(dihydrolipoyl)lysine => Enzyme N6-(lipoyl)lysine. Enzyme N6-(dihydrolipoyl)lysine + NAD+ <=> Enzyme N6-(lipoyl)lysine + NADH + H+ (R07618, EC 1.8.1.4). Catalysed by dihydrolipoyl dehydrogenase: dldh (128518046).
5. From the product of step 3: 3-Methylbutanoyl-CoA => 3-Methylcrotonyl-CoA. 3-Methylbutanoyl-CoA + FAD <=> 3-Methylcrotonyl-CoA + FADH2 (R04095, EC 1.3.8.7). Catalysed by acyl-CoA dehydrogenase: acadm (128533573).
6. 3-Methylcrotonyl-CoA => 3-Methylglutaconyl-CoA. ATP + 3-Methylcrotonyl-CoA + HCO3- <=> ADP + Orthophosphate + 3-Methylglutaconyl-CoA (R04138, EC 6.4.1.4). Catalysed by 3-methylcrotonyl-CoA carboxylase alpha subunit: mccc1 (128543088); 3-methylcrotonyl-CoA carboxylase beta subunit: mccc2 (128509456), si:ch211-198n5.11 (128530788).
7. 3-Methylglutaconyl-CoA <=> (S)-3-Hydroxy-3-methylglutaryl-CoA. (S)-3-Hydroxy-3-methylglutaryl-CoA <=> 3-Methylglutaconyl-CoA + H2O (R02085, EC 4.2.1.18). Catalysed by methylglutaconyl-CoA hydratase: auh (128545824).
8. (S)-3-Hydroxy-3-methylglutaryl-CoA => Acetoacetate. (S)-3-Hydroxy-3-methylglutaryl-CoA <=> Acetyl-CoA + Acetoacetate (R01360, EC 4.1.3.4). Catalysed by hydroxymethylglutaryl-CoA lyase: hmgcl (128536278).

Reaction sequence 2
1. Propanoyl-CoA => (S)-Methylmalonyl-CoA. ATP + Propanoyl-CoA + HCO3- <=> ADP + Orthophosphate + (S)-Methylmalonyl-CoA (R01859, EC 6.4.1.3). Catalysed by propionyl-CoA carboxylase alpha subunit: pcca (128506697); propionyl-CoA carboxylase beta subunit: pccb (128532723).
2. (S)-Methylmalonyl-CoA <=> (R)-Methylmalonyl-CoA. (R)-Methylmalonyl-CoA <=> (S)-Methylmalonyl-CoA (R02765, EC 5.1.99.1). Catalysed by methylmalonyl-CoA/ethylmalonyl-CoA epimerase: mcee (128518617).
3. (R)-Methylmalonyl-CoA <=> Succinyl-CoA (R00833, EC 5.4.99.2). Catalysed by methylmalonyl-CoA mutase: mmut (128515268).

Further reactions
3-Methyl-2-oxobutanoic acid + Thiamin diphosphate => 2-Methyl-1-hydroxypropyl-ThPP. 3-Methyl-2-oxobutanoic acid + Thiamin diphosphate <=> 2-Methyl-1-hydroxypropyl-ThPP + CO2 (R07599, EC 1.2.4.4). Catalysed by 2-oxoisovalerate dehydrogenase E1 component subunit alpha: bckdha; 2-oxoisovalerate dehydrogenase E1 component subunit beta: bckdhb.
2-Methyl-1-hydroxypropyl-ThPP + Enzyme N6-(lipoyl)lysine <=> [Dihydrolipoyllysine-residue (2-methylpropanoyl)transferase] S-(2-methylpropanoyl)dihydrolipoyllysine + Thiamin diphosphate (R07600, EC 1.2.4.4). Catalysed by 2-oxoisovalerate dehydrogenase E1 component subunit alpha: bckdha; 2-oxoisovalerate dehydrogenase E1 component subunit beta: bckdhb.
(S)-3-Methyl-2-oxopentanoic acid + Thiamin diphosphate => 2-Methyl-1-hydroxybutyl-ThPP. (S)-3-Methyl-2-oxopentanoic acid + Thiamin diphosphate <=> 2-Methyl-1-hydroxybutyl-ThPP + CO2 (R07603, EC 1.2.4.4). Catalysed by 2-oxoisovalerate dehydrogenase E1 component subunit alpha: bckdha; 2-oxoisovalerate dehydrogenase E1 component subunit beta: bckdhb.
Enzyme N6-(lipoyl)lysine + 2-Methyl-1-hydroxybutyl-ThPP => [Dihydrolipoyllysine-residue (2-methylpropanoyl)transferase] S-(2-methylbutanoyl)dihydrolipoyllysine + Thiamin diphosphate. 2-Methyl-1-hydroxybutyl-ThPP + Enzyme N6-(lipoyl)lysine <=> [Dihydrolipoyllysine-residue (2-methylpropanoyl)transferase] S-(2-methylbutanoyl)dihydrolipoyllysine + Thiamin diphosphate (R07604, EC 1.2.4.4). Catalysed by 2-oxoisovalerate dehydrogenase E1 component subunit alpha: bckdha; 2-oxoisovalerate dehydrogenase E1 component subunit beta: bckdhb.
[Dihydrolipoyllysine-residue (2-methylpropanoyl)transferase] S-(2-methylbutanoyl)dihydrolipoyllysine => (S)-2-Methylbutanoyl-CoA + Enzyme N6-(dihydrolipoyl)lysine. (S)-2-Methylbutanoyl-CoA + Enzyme N6-(dihydrolipoyl)lysine <=> CoA + [Dihydrolipoyllysine-residue (2-methylpropanoyl)transferase] S-(2-methylbutanoyl)dihydrolipoyllysine (R03174, EC 2.3.1.168). Catalysed by 2-oxoisovalerate dehydrogenase E2 component (dihydrolipoyl transacylase): 128527809, dbt.
(S)-2-Methylbutanoyl-CoA => 2-Methylbut-2-enoyl-CoA. (S)-2-Methylbutanoyl-CoA + Acceptor <=> 2-Methylbut-2-enoyl-CoA + Reduced acceptor (R03172, EC 1.3.8.1, 1.3.8.5, 1.3.8.7). Catalysed by butyryl-CoA dehydrogenase: acads (128505394); acyl-CoA dehydrogenase: acadm; short-chain 2-methylacyl-CoA dehydrogenase: acadsb (128541402).
2-Methylbut-2-enoyl-CoA => (2S,3S)-3-Hydroxy-2-methylbutanoyl-CoA. (2S,3S)-3-Hydroxy-2-methylbutanoyl-CoA <=> 2-Methylbut-2-enoyl-CoA + H2O (R04204, EC 4.2.1.17). Catalysed by enoyl-CoA hydratase: echs1 (128529233); enoyl-CoA hydratase / 3-hydroxyacyl-CoA dehydrogenase / 3,2-trans-enoyl-CoA isomerase: ehhadh (128516594); enoyl-CoA hydratase / long-chain 3-hydroxyacyl-CoA dehydrogenase: hadhaa (128509869), hadhab (128536147).
(2S,3S)-3-Hydroxy-2-methylbutanoyl-CoA <=> 2-Methylacetoacetyl-CoA. (2S,3S)-3-Hydroxy-2-methylbutanoyl-CoA + NAD+ <=> 2-Methylacetoacetyl-CoA + NADH + H+ (R04203, EC 1.1.1.178, 1.1.1.35). Catalysed by 3-hydroxyacyl-CoA dehydrogenase: hadh (128517002); enoyl-CoA hydratase / 3-hydroxyacyl-CoA dehydrogenase / 3,2-trans-enoyl-CoA isomerase: ehhadh; 3-hydroxyacyl-CoA dehydrogenase / 3-hydroxy-2-methylbutyryl-CoA dehydrogenase: hsd17b10 (128509982).
2-Methylacetoacetyl-CoA => Propanoyl-CoA + Acetyl-CoA. Propanoyl-CoA + Acetyl-CoA <=> CoA + 2-Methylacetoacetyl-CoA (R00927, EC 2.3.1.16). Catalysed by acetyl-CoA acyltransferase 2: acaa2 (128529784); acetyl-CoA acyltransferase: hadhb (128509879); acetyl-CoA acyltransferase 1: acaa1 (128514194).
Acetyl-CoA <=> Acetoacetyl-CoA. 2 Acetyl-CoA <=> CoA + Acetoacetyl-CoA (R00238, EC 2.3.1.16, 2.3.1.9). Catalysed by acetyl-CoA C-acetyltransferase: acat2 (128514695), acat1 (128545373); acetyl-CoA acyltransferase 2: acaa2; acetyl-CoA acyltransferase: hadhb; acetyl-CoA acyltransferase 1: acaa1.
Acetyl-CoA + Acetoacetyl-CoA => (S)-3-Hydroxy-3-methylglutaryl-CoA. (S)-3-Hydroxy-3-methylglutaryl-CoA + CoA <=> Acetyl-CoA + H2O + Acetoacetyl-CoA (R01978, EC 2.3.3.10). Catalysed by hydroxymethylglutaryl-CoA synthase: hmgcs1 (128505720).
[Dihydrolipoyllysine-residue (2-methylpropanoyl)transferase] S-(2-methylpropanoyl)dihydrolipoyllysine => 2-Methylpropanoyl-CoA + Enzyme N6-(dihydrolipoyl)lysine. 2-Methylpropanoyl-CoA + Enzyme N6-(dihydrolipoyl)lysine <=> CoA + [Dihydrolipoyllysine-residue (2-methylpropanoyl)transferase] S-(2-methylpropanoyl)dihydrolipoyllysine (R02662, EC 2.3.1.168). Catalysed by 2-oxoisovalerate dehydrogenase E2 component (dihydrolipoyl transacylase): 128527809, dbt.
2-Methylpropanoyl-CoA => 2-Methylprop-2-enoyl-CoA. 2-Methylpropanoyl-CoA + Acceptor <=> 2-Methylprop-2-enoyl-CoA + Reduced acceptor (R02661, EC 1.3.8.1, 1.3.8.5, 1.3.8.7, 1.3.99.-). Catalysed by butyryl-CoA dehydrogenase: acads; acyl-CoA dehydrogenase: acadm; short-chain 2-methylacyl-CoA dehydrogenase: acadsb; isobutyryl-CoA dehydrogenase: acad8 (128533240).
2-Methylprop-2-enoyl-CoA => (S)-3-Hydroxyisobutyryl-CoA. 2-Methylprop-2-enoyl-CoA + H2O <=> (S)-3-Hydroxyisobutyryl-CoA (R04224, EC 4.2.1.17). Catalysed by enoyl-CoA hydratase: echs1; enoyl-CoA hydratase / 3-hydroxyacyl-CoA dehydrogenase / 3,2-trans-enoyl-CoA isomerase: ehhadh; enoyl-CoA hydratase / long-chain 3-hydroxyacyl-CoA dehydrogenase: hadhaa, hadhab.
(S)-3-Hydroxyisobutyryl-CoA => (S)-3-Hydroxyisobutyrate. (S)-3-Hydroxyisobutyryl-CoA + H2O <=> CoA + (S)-3-Hydroxyisobutyrate (R05064, EC 3.1.2.4). Catalysed by 3-hydroxyisobutyryl-CoA hydrolase: hibch (128524711).
(S)-3-Hydroxyisobutyrate <=> (S)-Methylmalonate semialdehyde. (S)-3-Hydroxyisobutyrate + NAD+ <=> (S)-Methylmalonate semialdehyde + NADH + H+ (R05066, EC 1.1.1.31). Catalysed by 3-hydroxyisobutyrate dehydrogenase: hibadhb (128520775).
(S)-Methylmalonate semialdehyde => Methylmalonate. (S)-Methylmalonate semialdehyde + NAD+ + H2O <=> Methylmalonate + NADH + H+ (R03869, EC 1.2.1.3). Catalysed by aldehyde dehydrogenase (NAD+): aldh3a2b (128507794), 128509103, aldh3a2a (128532593), 128533737, aldh16a1 (128545026); aldehyde dehydrogenase family 9 member A1: aldh9a1a.1 (128530035), aldh9a1b (128530409); aldehyde dehydrogenase family 7 member A1: aldh7a1 (128545620).
Methylmalonate => (R)-Methylmalonyl-CoA. Methylmalonate + CoA + ATP <=> (R)-Methylmalonyl-CoA + AMP + Diphosphate (R03383, EC 6.2.1.-). Catalysed by malonyl-CoA/methylmalonyl-CoA synthetase: acsf3 (128519556).
(S)-Methylmalonate semialdehyde => Methylmalonate. Methylmalonate + Hydrogen peroxide <=> (S)-Methylmalonate semialdehyde + Oxygen + H2O (R03871, EC 1.2.3.1). Catalysed by aldehyde oxidase: aox6 (128518868).
3-Methylcrotonyl-CoA <=> 3-Hydroxyisovaleryl-CoA. 3-Hydroxyisovaleryl-CoA <=> 3-Methylcrotonyl-CoA + H2O (R04137, EC 4.2.1.17). Catalysed by enoyl-CoA hydratase: echs1; enoyl-CoA hydratase / 3-hydroxyacyl-CoA dehydrogenase / 3,2-trans-enoyl-CoA isomerase: ehhadh; enoyl-CoA hydratase / long-chain 3-hydroxyacyl-CoA dehydrogenase: hadhaa, hadhab.
Acetoacetate <=> Acetoacetyl-CoA. Succinyl-CoA + Acetoacetate <=> Succinate + Acetoacetyl-CoA (R00410, EC 2.8.3.5). Catalysed by 3-oxoacid CoA-transferase: oxct1a (128530591).
Acetoacetate => Acetoacetyl-CoA. ATP + Acetoacetate + CoA <=> AMP + Diphosphate + Acetoacetyl-CoA (R01357, EC 6.2.1.16). Catalysed by acetoacetyl-CoA synthetase: aacs (128509583).
L-Valine <=> 3-Methyl-2-oxobutanoic acid. L-Valine + 2-Oxoglutarate <=> 3-Methyl-2-oxobutanoic acid + L-Glutamate (R01214, EC 2.6.1.42). Catalysed by branched-chain amino acid aminotransferase: bcat1, bcat2.
(R)-3-Amino-2-methylpropanoate <=> 2-Methyl-3-oxopropanoate. (R)-3-Amino-2-methylpropanoate + Pyruvate <=> 2-Methyl-3-oxopropanoate + L-Alanine (R02050, EC 2.6.1.40). Catalysed by alanine-glyoxylate transaminase / (R)-3-amino-2-methylpropionate-pyruvate transaminase: agxt2 (128507596).
2-Methyl-3-oxopropanoate => Propanoyl-CoA. 2-Methyl-3-oxopropanoate + CoA + NAD+ <=> Propanoyl-CoA + CO2 + NADH + H+ (R00922, EC 1.2.1.27). Catalysed by malonate-semialdehyde dehydrogenase (acetylating) / methylmalonate-semialdehyde dehydrogenase: aldh6a1 (128536314).
L-Isoleucine => (S)-3-Methyl-2-oxopentanoic acid. L-Isoleucine + H2O + Oxygen <=> (S)-3-Methyl-2-oxopentanoic acid + Ammonia + Hydrogen peroxide (R02197, EC 1.4.3.2). Catalysed by L-amino-acid oxidase: 128532807.
L-Isoleucine <=> (S)-3-Methyl-2-oxopentanoic acid. L-Isoleucine + 2-Oxoglutarate <=> (S)-3-Methyl-2-oxopentanoic acid + L-Glutamate (R02199, EC 2.6.1.42). Catalysed by branched-chain amino acid aminotransferase: bcat1, bcat2.
L-3-Aminoisobutanoate <=> (S)-Methylmalonate semialdehyde. L-3-Aminoisobutanoate + 2-Oxoglutarate <=> (S)-Methylmalonate semialdehyde + L-Glutamate (R04188, EC 2.6.1.22). Catalysed by 4-aminobutyrate aminotransferase / (S)-3-amino-2-methylpropionate transaminase: abat (128544503).

This pathway is Valine, leucine and isoleucine degradation - Clarias gariepinus (North African catfish).
KEGG pathway cgar00280
Class: Metabolism > Amino acid metabolism

Modules complete in this genome
Leucine degradation, leucine => acetoacetate + acetyl-CoA (M00036)
Propanoyl-CoA metabolism, propanoyl-CoA => succinyl-CoA (M00741)
